Organism: Panicum virgatum
Source: PlantRegMap (part 1 of 3)

Genes with the motif in their promoter (3516):
Pavir.J539500, Pavir.8KG384500, Pavir.2NG306400, Pavir.3KG132400, Pavir.8KG095200, Pavir.6KG075600, Pavir.4NG148900, Pavir.8KG355700, Pavir.7KG050500, Pavir.5KG653400, Pavir.3KG296900, Pavir.5KG188200, Pavir.5KG180400, Pavir.9KG372600, Pavir.1NG450400, Pavir.4NG119400, Pavir.2NG143600, Pavir.2NG586100, Pavir.2NG384700, Pavir.7NG437900, Pavir.9NG768500, Pavir.9KG603400, Pavir.9NG503500, Pavir.3NG319300, Pavir.2NG069800,
Pavir.2NG002600, Pavir.2NG135500, Pavir.3KG384700, Pavir.1KG072800, Pavir.9KG541100, Pavir.9NG693500, Pavir.9NG836900, Pavir.9NG781500, Pavir.5KG644000, Pavir.J574900, Pavir.2NG018200, Pavir.9KG402800, Pavir.5NG193400, Pavir.2KG573200, Pavir.5KG116900, Pavir.8KG094400, Pavir.3KG415900, Pavir.1NG217300, Pavir.4NG084500, Pavir.9NG192400, Pavir.3KG094600, Pavir.4KG040100, Pavir.1NG186400, Pavir.4KG259700, Pavir.2KG300600,
Pavir.2NG259000, Pavir.3NG146600, Pavir.7NG013100, Pavir.J363600, Pavir.1KG149100, Pavir.6NG319500, Pavir.6KG284400, Pavir.7NG237600, Pavir.6KG219300, Pavir.7KG312000, Pavir.2NG577800, Pavir.8KG360200, Pavir.1NG182200, Pavir.2KG198100, Pavir.8KG374800, Pavir.5NG045500, Pavir.7NG006200, Pavir.4NG092000, Pavir.3KG409100, Pavir.1NG443000, Pavir.5NG568200, Pavir.5KG385300, Pavir.1NG285000, Pavir.3KG502000, Pavir.8NG069500,
Pavir.8KG366200, Pavir.1NG159200, Pavir.6NG314600, Pavir.3NG116900, Pavir.8NG041100, Pavir.5KG068900, Pavir.J205600, Pavir.6NG194800, Pavir.J598600, Pavir.1KG197700, Pavir.1KG440000, Pavir.9KG399100, Pavir.3KG337900, Pavir.6NG314400, Pavir.3KG502600, Pavir.6KG025000, Pavir.2KG175400, Pavir.4NG272700, Pavir.2NG488500, Pavir.8NG277800, Pavir.4KG363100, Pavir.5KG035500, Pavir.J329700, Pavir.2KG466900, Pavir.3KG047600,
Pavir.4NG337400, Pavir.9NG489000, Pavir.6NG145000, Pavir.6KG347200, Pavir.2NG607200, Pavir.3KG136000, Pavir.1NG397500, Pavir.5KG213800, Pavir.8KG054000, Pavir.5NG009700, Pavir.J504600, Pavir.7NG313500, Pavir.8NG002100, Pavir.3NG034100, Pavir.1KG139600, Pavir.2KG236900, Pavir.9NG139700, Pavir.5NG262100, Pavir.2NG133200, Pavir.4KG022000, Pavir.7NG374600, Pavir.J336200, Pavir.1NG522100, Pavir.J464000, Pavir.9NG390900,
Pavir.1NG515200, Pavir.1KG435100, Pavir.3KG053000, Pavir.6KG221400, Pavir.3KG478600, Pavir.1NG089300, Pavir.3NG210200, Pavir.9KG177100, Pavir.J656800, Pavir.1KG425900, Pavir.1NG254500, Pavir.9KG028900, Pavir.3KG150000, Pavir.3NG049100, Pavir.4KG001600, Pavir.2KG349000, Pavir.5KG291000, Pavir.3NG101500, Pavir.6NG132800, Pavir.1NG138100, Pavir.5NG548100, Pavir.2KG238900, Pavir.4KG051000, Pavir.5NG192800, Pavir.5NG216000,
Pavir.1NG110000, Pavir.6KG102900, Pavir.2KG395200, Pavir.4KG298400, Pavir.3NG241200, Pavir.8NG110000, Pavir.1KG028000, Pavir.8KG087400, Pavir.9KG447900, Pavir.5NG093000, Pavir.1NG380000, Pavir.8NG180800, Pavir.4KG093200, Pavir.4KG008300, Pavir.7NG424800, Pavir.7NG299500, Pavir.9NG081100, Pavir.2NG506900, Pavir.8KG183600, Pavir.1NG022500, Pavir.4NG076800, Pavir.4KG105200, Pavir.1NG488200, Pavir.4NG069000, Pavir.2KG079800,
Pavir.4NG047400, Pavir.3KG350400, Pavir.2KG368700, Pavir.J202500, Pavir.9NG004800, Pavir.8KG330400, Pavir.2KG329000, Pavir.6KG122600, Pavir.7NG055200, Pavir.2NG416100, Pavir.9KG519900, Pavir.6KG355000, Pavir.J691700, Pavir.7NG413300, Pavir.8KG239700, Pavir.8NG258700, Pavir.1NG485200, Pavir.8KG063100, Pavir.9NG643200, Pavir.1KG365300, Pavir.4NG225000, Pavir.9NG438200, Pavir.7KG106200, Pavir.5NG572300, Pavir.3NG000100,
Pavir.4KG164600, Pavir.J038200, Pavir.1KG097900, Pavir.4NG029500, Pavir.2KG430500, Pavir.5KG634100, Pavir.3KG354400, Pavir.6NG253100, Pavir.9NG320600, Pavir.4KG174300, Pavir.9NG280300, Pavir.5NG550200, Pavir.9NG385600, Pavir.5KG333600, Pavir.5NG447900, Pavir.J011400, Pavir.6NG100000, Pavir.9KG228100, Pavir.1KG281900, Pavir.9KG183000, Pavir.9NG188400, Pavir.7KG226300, Pavir.3NG029700, Pavir.3NG131600, Pavir.7NG103600,
Pavir.2NG435600, Pavir.2NG569200, Pavir.J538800, Pavir.7KG001100, Pavir.2NG113900, Pavir.3NG101200, Pavir.6KG291500, Pavir.6KG378200, Pavir.5NG210400, Pavir.7NG187600, Pavir.5KG054800, Pavir.9NG632900, Pavir.5NG286000, Pavir.9NG161200, Pavir.1NG202500, Pavir.1NG204200, Pavir.7KG099500, Pavir.1NG110600, Pavir.4KG273500, Pavir.7KG154300, Pavir.2KG254500, Pavir.1KG128700, Pavir.8NG177500, Pavir.2NG575600, Pavir.6KG367800,
Pavir.5NG369400, Pavir.2KG041000, Pavir.4NG167200, Pavir.5KG079100, Pavir.8NG262300, Pavir.4KG299200, Pavir.1KG350400, Pavir.8NG176100, Pavir.J606200, Pavir.2KG582400, Pavir.1KG127000, Pavir.7NG369700, Pavir.6KG239500, Pavir.9KG362700, Pavir.7KG293000, Pavir.9KG070300, Pavir.5KG591600, Pavir.4NG054600, Pavir.8KG205300, Pavir.7NG354200, Pavir.1NG292000, Pavir.5KG194400, Pavir.9KG308500, Pavir.J773000, Pavir.9NG407400,
Pavir.4NG251000, Pavir.J032400, Pavir.6NG103800, Pavir.2NG286900, Pavir.6NG240800, Pavir.4KG262400, Pavir.4KG047300, Pavir.5KG324700, Pavir.8NG157300, Pavir.2NG555100, Pavir.8KG158700, Pavir.9NG608200, Pavir.J786700, Pavir.9KG578000, Pavir.9NG102300, Pavir.8NG131900, Pavir.4KG261400, Pavir.7KG335000, Pavir.9NG554400, Pavir.5KG741000, Pavir.9KG207400, Pavir.2NG507000, Pavir.9NG321700, Pavir.9KG609800, Pavir.6NG119900,
Pavir.1NG231300, Pavir.2NG570400, Pavir.5KG332000, Pavir.3KG085600, Pavir.8NG005900, Pavir.5NG368400, Pavir.4KG269300, Pavir.1NG001900, Pavir.8KG016800, Pavir.5KG661800, Pavir.1KG018100, Pavir.2NG327300, Pavir.7KG032400, Pavir.1KG481800, Pavir.3KG094100, Pavir.4NG135800, Pavir.9KG031100, Pavir.3KG500800, Pavir.8KG246600, Pavir.9NG277800, Pavir.3NG113200, Pavir.7KG192300, Pavir.7KG166900, Pavir.5KG263300, Pavir.2KG198900,
Pavir.J400700, Pavir.7KG019100, Pavir.4NG149800, Pavir.9NG657600, Pavir.7KG201700, Pavir.J112300, Pavir.6NG012900, Pavir.5NG039600, Pavir.9KG592500, Pavir.2KG453000, Pavir.J718900, Pavir.4KG000400, Pavir.5NG374900, Pavir.3KG278500, Pavir.J322900, Pavir.8NG153300, Pavir.8KG139900, Pavir.9KG036400, Pavir.1KG285600, Pavir.5KG647300, Pavir.1NG038700, Pavir.8KG114700, Pavir.7KG288200, Pavir.5KG469000, Pavir.3NG268200,
Pavir.5KG399200, Pavir.6KG099400, Pavir.2KG286500, Pavir.4NG136500, Pavir.7KG057800, Pavir.4KG335600, Pavir.9KG400700, Pavir.4NG238100, Pavir.1KG434700, Pavir.4KG350400, Pavir.1NG315000, Pavir.1NG183700, Pavir.1KG292100, Pavir.9NG445200, Pavir.5KG243800, Pavir.9NG798700, Pavir.9NG839800, Pavir.4NG227000, Pavir.J642400, Pavir.5NG622400, Pavir.9NG128600, Pavir.3KG322500, Pavir.5NG169800, Pavir.1NG191200, Pavir.9KG617300,
Pavir.1KG404500, Pavir.7NG006500, Pavir.1NG099700, Pavir.4KG403200, Pavir.4KG144800, Pavir.J547400, Pavir.2KG040100, Pavir.8NG109700, Pavir.1NG002100, Pavir.1KG438900, Pavir.4NG188900, Pavir.4KG322700, Pavir.7KG242500, Pavir.1NG344300, Pavir.2KG188500, Pavir.1NG068700, Pavir.9NG255400, Pavir.8KG316500, Pavir.1NG514200, Pavir.1KG155400, Pavir.6NG032000, Pavir.6NG369100, Pavir.4NG049800, Pavir.2KG302900, Pavir.6NG230500,
Pavir.6NG065500, Pavir.4NG326700, Pavir.5KG087400, Pavir.6KG206900, Pavir.7NG148400, Pavir.1KG283500, Pavir.3NG180800, Pavir.8NG348900, Pavir.4KG281600, Pavir.8KG344600, Pavir.J365500, Pavir.7KG387600, Pavir.J255500, Pavir.7NG006800, Pavir.2NG623400, Pavir.2KG595800, Pavir.3KG147200, Pavir.5KG191800, Pavir.8NG095600, Pavir.9KG085100, Pavir.5NG188300, Pavir.9NG575100, Pavir.9NG775200, Pavir.2NG471500, Pavir.2NG275100,
Pavir.2NG445600, Pavir.5KG730100, Pavir.6NG013000, Pavir.9KG185800, Pavir.9NG281200, Pavir.2NG380900, Pavir.3KG187100, Pavir.4NG146300, Pavir.9NG466900, Pavir.8KG369800, Pavir.5NG545200, Pavir.3NG120100, Pavir.5KG118900, Pavir.9NG466300, Pavir.4NG128400, Pavir.J383800, Pavir.J753600, Pavir.6KG367100, Pavir.1KG517400, Pavir.8KG173900, Pavir.4KG137300, Pavir.4KG070900, Pavir.9KG323000, Pavir.9KG139100, Pavir.7KG091500,
Pavir.2NG033200, Pavir.3NG230800, Pavir.J346800, Pavir.7KG096200, Pavir.1KG465700, Pavir.1KG025800, Pavir.7NG335600, Pavir.3KG392700, Pavir.8NG070700, Pavir.8NG164300, Pavir.7KG330000, Pavir.5KG079200, Pavir.1KG126400, Pavir.1KG459200, Pavir.6KG376700, Pavir.1KG134300, Pavir.1NG382400, Pavir.6NG007500, Pavir.1KG326200, Pavir.J030000, Pavir.9NG395800, Pavir.4KG063600, Pavir.J698300, Pavir.6NG207800, Pavir.7KG324300,
Pavir.4NG303900, Pavir.9NG755800, Pavir.5NG269200, Pavir.5KG092500, Pavir.4NG304300, Pavir.2KG440600, Pavir.7KG316800, Pavir.J718800, Pavir.2NG132900, Pavir.4KG335500, Pavir.5KG630200, Pavir.5KG163300, Pavir.8NG355700, Pavir.3NG254200, Pavir.5NG468600, Pavir.6NG178600, Pavir.8KG162700, Pavir.1KG477900, Pavir.9NG405500, Pavir.J667600, Pavir.9NG101200, Pavir.2NG548500, Pavir.9NG406500, Pavir.7NG313600, Pavir.9KG331100,
Pavir.9KG346500, Pavir.4KG124600, Pavir.5NG004800, Pavir.7NG016700, Pavir.5NG460600, Pavir.7KG227100, Pavir.1NG058400, Pavir.2KG134700, Pavir.J484500, Pavir.6NG339300, Pavir.8KG147200, Pavir.5NG540500, Pavir.6KG393700, Pavir.2KG170100, Pavir.4KG331200, Pavir.6NG008200, Pavir.1KG527200, Pavir.9NG537000, Pavir.3KG416500, Pavir.4KG307700, Pavir.5KG729400, Pavir.8KG092100, Pavir.9NG438100, Pavir.1NG226400, Pavir.3KG403100,
Pavir.6NG265100, Pavir.5NG459800, Pavir.3KG403800, Pavir.9KG633100, Pavir.8KG305600, Pavir.2NG367200, Pavir.7KG170900, Pavir.7KG273900, Pavir.7NG165100, Pavir.3KG235700, Pavir.2KG391100, Pavir.1NG134300, Pavir.9NG192700, Pavir.9NG066500, Pavir.2NG557200, Pavir.3KG375400, Pavir.7KG287500, Pavir.6NG322300, Pavir.8NG317000, Pavir.1NG336300, Pavir.7KG032500, Pavir.3KG034800, Pavir.9NG726100, Pavir.1NG087400, Pavir.2NG060400,
Pavir.2KG180700, Pavir.5NG371500, Pavir.1KG512700, Pavir.1NG377500, Pavir.4NG187500, Pavir.9NG218000, Pavir.5KG335000, Pavir.3NG131000, Pavir.9NG227300, Pavir.8NG318300, Pavir.J470100, Pavir.5NG232200, Pavir.3KG339900, Pavir.7NG041700, Pavir.1KG251600, Pavir.7NG109900, Pavir.6KG388400, Pavir.2NG621000, Pavir.9NG376400, Pavir.9KG492100, Pavir.7KG185500, Pavir.2KG449400, Pavir.3NG223900, Pavir.7KG196400, Pavir.6NG360100,
Pavir.2NG113100, Pavir.8NG188600, Pavir.5NG039500, Pavir.3KG489500, Pavir.8NG141300, Pavir.9KG399200, Pavir.9NG569900, Pavir.5KG254700, Pavir.4KG302300, Pavir.5NG084900, Pavir.2KG261400, Pavir.6NG156600, Pavir.2KG515600, Pavir.5NG017200, Pavir.2NG302300, Pavir.8KG324400, Pavir.1KG419900, Pavir.1NG035100, Pavir.1NG045400, Pavir.9KG095700, Pavir.5KG045400, Pavir.5NG108900, Pavir.5NG221800, Pavir.5KG024200, Pavir.3KG483700,
Pavir.4KG309800, Pavir.J275800, Pavir.6NG260700, Pavir.8KG249100, Pavir.9NG677600, Pavir.9KG261500, Pavir.3KG252900, Pavir.5KG762500, Pavir.5KG425800, Pavir.J483200, Pavir.1KG032200, Pavir.2NG460100, Pavir.2NG293000, Pavir.5NG356300, Pavir.4KG160100, Pavir.1KG088200, Pavir.2NG099400, Pavir.5KG157600, Pavir.5KG397200, Pavir.1KG079500, Pavir.1NG149300, Pavir.4KG248600, Pavir.1NG101000, Pavir.9NG031700, Pavir.8NG029200,
Pavir.2KG326700, Pavir.5NG445300, Pavir.6KG370900, Pavir.7NG282400, Pavir.5KG529300, Pavir.4KG265900, Pavir.3NG253200, Pavir.1NG214000, Pavir.6NG367900, Pavir.9NG445000, Pavir.5KG108100, Pavir.8NG149000, Pavir.7NG255900, Pavir.J781900, Pavir.8NG276100, Pavir.1KG020400, Pavir.2NG355300, Pavir.5NG456900, Pavir.2KG334600, Pavir.J751400, Pavir.9NG242200, Pavir.4NG193600, Pavir.7KG067300, Pavir.9KG508700, Pavir.4KG224200,
Pavir.2KG436700, Pavir.2NG099500, Pavir.9KG185900, Pavir.3KG337200, Pavir.9NG607300, Pavir.2NG047200, Pavir.5NG484900, Pavir.7KG073700, Pavir.2NG485200, Pavir.5KG037700, Pavir.5KG428900, Pavir.9NG304300, Pavir.1NG066500, Pavir.9NG716900, Pavir.1NG493200, Pavir.4KG397500, Pavir.1NG440400, Pavir.J444500, Pavir.1NG122600, Pavir.9NG107500, Pavir.3KG532400, Pavir.4NG180500, Pavir.4KG337800, Pavir.9NG207000, Pavir.4NG232900,
Pavir.J312700, Pavir.J464900, Pavir.6NG120600, Pavir.1NG409400, Pavir.J301100, Pavir.2NG545500, Pavir.2KG444000, Pavir.2NG182700, Pavir.5KG620000, Pavir.8NG295200, Pavir.1KG101200, Pavir.8NG065500, Pavir.7KG093200, Pavir.1KG542500, Pavir.7NG333800, Pavir.9NG639800, Pavir.5NG571700, Pavir.2NG474700, Pavir.9NG590400, Pavir.9KG510200, Pavir.1KG090700, Pavir.9NG582300, Pavir.7KG145200, Pavir.8KG366100, Pavir.6NG003100,
Pavir.4KG037300, Pavir.1NG379000, Pavir.1KG244100, Pavir.9NG565100, Pavir.2NG280000, Pavir.2NG103500, Pavir.3KG466200, Pavir.5KG632900, Pavir.4NG142800, Pavir.2NG555700, Pavir.8KG114200, Pavir.J398100, Pavir.7NG286300, Pavir.4NG091600, Pavir.3NG066900, Pavir.3KG018300, Pavir.5KG679000, Pavir.1NG081500, Pavir.7KG018900, Pavir.2NG457500, Pavir.1KG460700, Pavir.7NG314200, Pavir.9NG567200, Pavir.7NG375100, Pavir.2NG181200,
Pavir.2KG450000, Pavir.5KG353700, Pavir.1NG186000, Pavir.8KG105600, Pavir.9KG332800, Pavir.J461700, Pavir.5KG072400, Pavir.5KG518400, Pavir.J600600, Pavir.8NG228200, Pavir.5NG070300, Pavir.9NG548100, Pavir.J098800, Pavir.5NG621400, Pavir.8NG117700, Pavir.7KG031600, Pavir.7NG204700, Pavir.9NG732200, Pavir.8KG313900, Pavir.3NG290200, Pavir.6KG046400, Pavir.4NG071700, Pavir.5NG345400, Pavir.3KG380300, Pavir.9KG432400,
Pavir.7KG159400, Pavir.6KG206400, Pavir.3KG351000, Pavir.9KG539900, Pavir.9KG467800, Pavir.2KG195600, Pavir.1NG473800, Pavir.5KG372400, Pavir.6KG077000, Pavir.9KG503800, Pavir.5NG083300, Pavir.9NG201600, Pavir.1KG157100, Pavir.9NG656400, Pavir.3NG063300, Pavir.9NG258400, Pavir.5NG587200, Pavir.J658700, Pavir.2KG554900, Pavir.2NG499300, Pavir.9NG099300, Pavir.8NG248500, Pavir.2NG051300, Pavir.7NG354400, Pavir.2NG123400,
Pavir.9KG470300, Pavir.6NG077200, Pavir.5KG654100, Pavir.5KG732200, Pavir.5NG383000, Pavir.8KG306100, Pavir.1NG207900, Pavir.J002400, Pavir.1KG331500, Pavir.9KG358500, Pavir.9NG205800, Pavir.9NG184900, Pavir.7KG102200, Pavir.7NG111700, Pavir.9NG476400, Pavir.7KG264000, Pavir.3KG045000, Pavir.5NG616100, Pavir.9NG543600, Pavir.3NG079400, Pavir.4NG056500, Pavir.2KG017300, Pavir.6NG338700, Pavir.3KG327600, Pavir.9NG422800,
Pavir.5NG240900, Pavir.5KG687700, Pavir.2KG516000, Pavir.9NG094700, Pavir.4NG159600, Pavir.5KG403200, Pavir.3KG329200, Pavir.3NG281400, Pavir.9NG809600, Pavir.8NG289400, Pavir.1NG225900, Pavir.5KG368200, Pavir.5KG064300, Pavir.J460500, Pavir.1NG560100, Pavir.2NG101000, Pavir.8KG046900, Pavir.1NG062500, Pavir.1KG049800, Pavir.5NG190100, Pavir.3KG572400, Pavir.5NG380900, Pavir.9KG452400, Pavir.2NG328200, Pavir.J426900,
Pavir.2NG172400, Pavir.5NG509300, Pavir.2NG648500, Pavir.3NG212700, Pavir.6KG124300, Pavir.1KG173200, Pavir.8KG304900, Pavir.8NG041700, Pavir.2KG370300, Pavir.4KG296000, Pavir.9NG447500, Pavir.3KG476400, Pavir.4NG032200, Pavir.9KG584800, Pavir.2NG624700, Pavir.4KG327800, Pavir.9NG097300, Pavir.J219600, Pavir.3NG248000, Pavir.3KG332700, Pavir.1KG016100, Pavir.6KG016300, Pavir.6NG230100, Pavir.3KG231500, Pavir.5NG344300,
Pavir.1KG096700, Pavir.2NG219500, Pavir.5NG249600, Pavir.J689600, Pavir.4NG140900, Pavir.1KG407100, Pavir.3KG338600, Pavir.3NG119800, Pavir.8KG365800, Pavir.1KG487900, Pavir.2KG005300, Pavir.5NG154400, Pavir.9NG025600, Pavir.9NG274300, Pavir.2KG227700, Pavir.J516000, Pavir.2NG220200, Pavir.3KG265800, Pavir.7KG254600, Pavir.4KG107900, Pavir.J716300, Pavir.5KG024000, Pavir.5NG586900, Pavir.7NG395900, Pavir.6NG144100,
Pavir.9NG847100, Pavir.5KG744800, Pavir.5NG036500, Pavir.5KG493000, Pavir.J327100, Pavir.7KG205300, Pavir.3KG143400, Pavir.4NG256500, Pavir.7KG214800, Pavir.2KG081900, Pavir.9NG155400, Pavir.J158100, Pavir.8KG378400, Pavir.1KG279800, Pavir.6NG109600, Pavir.1KG193700, Pavir.8KG202300, Pavir.2KG284800, Pavir.3KG022000, Pavir.1KG152800, Pavir.8NG243800, Pavir.7KG353500, Pavir.2KG003500, Pavir.3KG167400, Pavir.9NG683500,
Pavir.7KG224100, Pavir.2KG575600, Pavir.5KG253000, Pavir.9KG328900, Pavir.3NG069300, Pavir.J660300, Pavir.8NG140600, Pavir.1NG295000, Pavir.1KG420000, Pavir.9NG586100, Pavir.2NG207300, Pavir.2KG289900, Pavir.1NG389000, Pavir.1KG071300, Pavir.9NG565000, Pavir.9NG038100, Pavir.5KG474300, Pavir.J382200, Pavir.6KG322900, Pavir.5KG402400, Pavir.8NG019200, Pavir.5NG149700, Pavir.4NG322000, Pavir.1NG500400, Pavir.5KG668000,
Pavir.9KG224200, Pavir.2KG141400, Pavir.2NG491200, Pavir.9KG517300, Pavir.J059200, Pavir.5KG517300, Pavir.3KG406400, Pavir.9NG626600, Pavir.7NG164400, Pavir.2KG390700, Pavir.8NG062700, Pavir.6KG216800, Pavir.4NG079300, Pavir.J168700, Pavir.2NG204000, Pavir.5NG178400, Pavir.1KG143800, Pavir.6NG300100, Pavir.6NG223700, Pavir.5KG581200, Pavir.2KG400400, Pavir.3NG212100, Pavir.J476400, Pavir.J626800, Pavir.3KG530000,
Pavir.5NG040500, Pavir.1NG013400, Pavir.5NG049400, Pavir.4NG177900, Pavir.2NG222700, Pavir.6NG332000, Pavir.9NG075800, Pavir.2NG115400, Pavir.5KG154200, Pavir.J375700, Pavir.1KG097400, Pavir.7NG418000, Pavir.1KG043500, Pavir.6NG306500, Pavir.7KG428000, Pavir.5NG102500, Pavir.9NG232500, Pavir.5KG239100, Pavir.8NG021000, Pavir.1NG271100, Pavir.8NG078900, Pavir.5KG175900, Pavir.5NG218600, Pavir.6NG316000, Pavir.5NG376600,
Pavir.3NG025600, Pavir.9NG695900, Pavir.1KG525300, Pavir.J505300, Pavir.9KG634800, Pavir.3NG312200, Pavir.3NG229800, Pavir.4KG089400, Pavir.8NG022800, Pavir.8KG071800, Pavir.5KG109800, Pavir.2NG426800, Pavir.J366700, Pavir.3KG098600, Pavir.1NG321100, Pavir.1KG090600, Pavir.5NG300000, Pavir.1KG226000, Pavir.4NG212800, Pavir.J656400, Pavir.4KG322300, Pavir.J453300, Pavir.2KG218600, Pavir.8KG199200, Pavir.1NG295800,
Pavir.2KG152000, Pavir.4KG043600, Pavir.2KG046000, Pavir.2KG370100, Pavir.8NG181300, Pavir.4NG264700, Pavir.8NG178900, Pavir.9KG046800, Pavir.9NG453500, Pavir.1KG184700, Pavir.7NG201700, Pavir.2KG370500, Pavir.7KG084300, Pavir.8KG073900, Pavir.2KG522800, Pavir.8KG101700, Pavir.J089400, Pavir.2KG380000, Pavir.7NG041100, Pavir.2KG269900, Pavir.4KG006000, Pavir.3KG044100, Pavir.1KG419200, Pavir.6KG078400, Pavir.J059000,
Pavir.9KG025500, Pavir.7NG116900, Pavir.5KG399900, Pavir.5KG294900, Pavir.2KG467900, Pavir.3KG521700, Pavir.2KG160600, Pavir.4NG016800, Pavir.5NG628600, Pavir.5KG181600, Pavir.4NG007000, Pavir.5NG388400, Pavir.2KG313400, Pavir.1KG217700, Pavir.9NG706200, Pavir.8NG225300, Pavir.8KG304700, Pavir.2NG510400, Pavir.6KG214600, Pavir.7KG013000, Pavir.1NG447300, Pavir.5KG262600, Pavir.1NG272300, Pavir.9NG439800, Pavir.5KG698400,
Pavir.6NG333600, Pavir.5KG663900, Pavir.2KG242100, Pavir.2NG523000, Pavir.3KG430200, Pavir.5KG293400, Pavir.2NG422600, Pavir.4KG244700, Pavir.1KG059800, Pavir.9KG602500, Pavir.3KG498100, Pavir.5KG026500, Pavir.6NG218600, Pavir.2NG174500, Pavir.9KG383300, Pavir.6KG225500, Pavir.5KG519500, Pavir.1NG167600, Pavir.2KG480600, Pavir.8KG310700, Pavir.4NG223400, Pavir.2NG294400, Pavir.4NG031200, Pavir.2NG158900, Pavir.1KG236400,
Pavir.3KG194900, Pavir.6KG107400, Pavir.8NG131100, Pavir.8NG020800, Pavir.9NG326800, Pavir.8NG116900, Pavir.9NG058400, Pavir.1NG354000, Pavir.9KG020500, Pavir.2NG430700, Pavir.7KG227900, Pavir.7NG383000, Pavir.9NG635100, Pavir.6NG035700, Pavir.2NG324600, Pavir.2KG464400, Pavir.6KG301300, Pavir.6NG021400, Pavir.1NG179400, Pavir.9NG272100, Pavir.7KG043200, Pavir.3NG077800, Pavir.3KG147800, Pavir.3KG496800, Pavir.8KG386300,
Pavir.5NG119100, Pavir.9NG206100, Pavir.4KG127700, Pavir.7NG263900, Pavir.2KG245000, Pavir.6KG371500, Pavir.9KG451800, Pavir.4KG226300, Pavir.4NG014400, Pavir.3NG319000, Pavir.6NG067900, Pavir.8KG290900, Pavir.8KG172200, Pavir.6NG197100, Pavir.6KG339900, Pavir.5KG293300, Pavir.2KG210500, Pavir.9KG315300, Pavir.9NG580400, Pavir.9KG369000, Pavir.1NG090900, Pavir.8KG366500, Pavir.J045200, Pavir.9KG189800, Pavir.7KG035500,
Pavir.3KG571300, Pavir.1NG253100, Pavir.6NG263500, Pavir.1KG282900, Pavir.2KG464800, Pavir.2NG094400, Pavir.9NG670200, Pavir.4NG124600, Pavir.2NG037700, Pavir.6KG296200, Pavir.5NG255400, Pavir.4NG342800, Pavir.6KG266200, Pavir.2NG583400, Pavir.8KG244000, Pavir.1KG488100, Pavir.5KG414300, Pavir.9NG320500, Pavir.3KG545800, Pavir.4KG020600, Pavir.9KG231800, Pavir.6NG132200, Pavir.4KG132800, Pavir.9NG218900, Pavir.4KG285700,
Pavir.4NG156200, Pavir.4NG167600, Pavir.8KG363700, Pavir.7KG096100, Pavir.2NG150100, Pavir.8NG003100, Pavir.7KG001600, Pavir.8NG078000, Pavir.8KG043600, Pavir.5NG099700, Pavir.3KG426400, Pavir.3KG133900, Pavir.2KG131600, Pavir.2NG490600, Pavir.4KG346400, Pavir.1KG537500, Pavir.2NG476200, Pavir.2NG509200, Pavir.4KG320900, Pavir.9NG762500, Pavir.4NG118600, Pavir.1NG319100, Pavir.2KG378400, Pavir.1KG332000, Pavir.1KG514500

Regulon: Pavir.4NG331800 targets
